Riboflavin/FAD biosynthesis in Bibersteinia trehalosi USDA-ARS-USMARC-192

Genome GCF_000347595.1 (Gammaproteobacteria); 8 of 12 orthologous groups present.

- ribA, GTP cyclohydrolase II (COG0807; EC 3.5.4.25): WQG_RS09180 (WP_015433256.1, 401 aa)
- RibD1, Diaminohydroxyphosphoribosylaminopyrimidine deaminase (COG0117; EC 3.5.4.26): WQG_RS09170 (WP_015433254.1, 362 aa)
- RibD2, 5-amino-6-(5-phosphoribosylamino)uracil reductase (COG1985; EC 1.1.1.193): WQG_RS09170 (WP_015433254.1, 362 aa)
- RibB, 3,4-dihydroxy-2-butanone 4-phosphate synthase (COG0108; EC 4.1.99.12): WQG_RS09180 (WP_015433256.1, 401 aa)
- RibE, 6,7-dimethyl-8-ribityllumazine synthase (COG0054; EC 2.5.1.78): WQG_RS09185 (WP_015433257.1, 153 aa)
- RibC, Riboflavin synthase (COG0307; EC 2.5.1.9): WQG_RS09175 (WP_015433255.1, 214 aa)
- RibF1, FAD synthase (COG0196; EC 2.7.7.2): WQG_RS02910 (WP_015431992.1, 314 aa)
- RibL, FAD synthase (COG0615; EC 2.7.7.2): WQG_RS02150 (WP_015431841.1, 142 aa)
Not found in this genome: gch3 (COG2429), ArfB (COG1402), RibCA (COG1731), RifK (COG1339)
